Organism: Amphibacillus xylanus NBRC 15112. Proteins placed by automatic annotation (unreviewed entries).

Sub-pathway: L-tryptophan from chorismate
Step 1 of 5: anthranilate synthase (EC 4.1.3.27). Genes: trpE (AXY_21110, K0J7Z8)
  chorismate + L-glutamine = anthranilate + pyruvate + L-glutamate + H(+) [RHEA:21732]
Step 2 of 5: anthranilate phosphoribosyltransferase (EC 2.4.2.18). Genes: trpD (AXY_21100, K0J4K3)
  N-(5-phospho-beta-D-ribosyl)anthranilate + diphosphate = 5-phospho-alpha-D-ribose 1-diphosphate + anthranilate [RHEA:11768]
Step 3 of 5: phosphoribosylanthranilate isomerase (EC 5.3.1.24). Genes: trpF (AXY_21080, K0J073)
  N-(5-phospho-beta-D-ribosyl)anthranilate = 1-(2-carboxyphenylamino)-1-deoxy-D-ribulose 5-phosphate [RHEA:21540]
Step 4 of 5: indole-3-glycerol-phosphate synthase (EC 4.1.1.48). Genes: trpC (AXY_21090, K0J5J4)
  1-(2-carboxyphenylamino)-1-deoxy-D-ribulose 5-phosphate + H(+) = (1S,2R)-1-C-(indol-3-yl)glycerol 3-phosphate + CO2 + H2O [RHEA:23476]
Step 5 of 5: tryptophan synthase (EC 4.2.1.20). Genes: trpB (AXY_21070, K0J0A1), trpA (AXY_21060, K0J7Z7)
  (1S,2R)-1-C-(indol-3-yl)glycerol 3-phosphate + L-serine = D-glyceraldehyde 3-phosphate + L-tryptophan + H2O [RHEA:10532]

Pathway: L-tryptophan biosynthesis (amino-acid biosynthesis) in Amphibacillus xylanus NBRC 15112.
